Biotin biosynthesis in Leisingera methylohalidivorans DSM 14336 MB2

Genome GCF_000511355.1 (Alphaproteobacteria); 7 of 8 orthologous groups present.

- UbiE, Ubiquinone/menaquinone biosynthesis C-methylase UbiE/MenG (COG2226): METH_RS00690 (WP_024088473.1, 199 aa), METH_RS02385 (WP_024088803.1, 211 aa), METH_RS02630 (WP_024088856.1, 271 aa), METH_RS05330 (WP_024089399.1, 258 aa), METH_RS14650 (WP_024091257.1, 207 aa), METH_RS16410 (WP_024091595.1, 243 aa), METH_RS16870 (WP_024091693.1, 266 aa), METH_RS20175 (WP_024092331.1, 250 aa), METH_RS22695 (WP_169731244.1, 222 aa), METH_RS22700 (WP_024090655.1, 257 aa)
- CypX, Cytochrome P450 (COG2124; EC 1.14.14.46): METH_RS03435 (WP_024089024.1, 419 aa), METH_RS09980 (WP_044008384.1, 451 aa), METH_RS10130 (WP_024090371.1, 409 aa), METH_RS11145 (WP_024090571.1, 393 aa)
- BioF, 7-keto-8-aminopelargonate synthetase (COG0156; EC 2.3.1.47): METH_RS11005 (WP_217623461.1, 411 aa), METH_RS12200 (WP_024090784.1, 379 aa), METH_RS20145 (WP_024092325.1, 395 aa)
- BioA, Adenosylmethionine-8-amino-7-oxononanoate aminotransferase (COG0161; EC 2.6.1.62): METH_RS03445 (WP_024089026.1, 451 aa), METH_RS04275 (WP_024089185.1, 439 aa), METH_RS12065 (WP_024090758.1, 450 aa), METH_RS12190 (WP_024090782.1, 431 aa), METH_RS13750 (WP_024091081.1, 457 aa), METH_RS14240 (WP_024091175.1, 442 aa), METH_RS14250 (WP_024091177.1, 465 aa), METH_RS19945 (WP_024092284.1, 464 aa), METH_RS21345 (WP_024092373.1, 452 aa)
- BioD, Dethiobiotin synthetase (COG0132; EC 6.3.3.3): METH_RS12195 (WP_024090783.1, 238 aa)
- BioB, Biotin synthase (COG0502; EC 2.8.1.6): METH_RS12205 (WP_024090785.1, 325 aa)
- BirA2, Biotin-protein ligase (COG0340; EC 6.3.4.15): METH_RS11500 (WP_024090646.1, 248 aa)
Not found in this genome: BioW (COG1424)
